# Endocytosis - Lodderomyces elongisporus
KEGG pathway lel04144
Organism: Lodderomyces elongisporus (Eukaryotes > Fungi > Ascomycetes > Pichiomycetes)
Projected from a reference pathway through KEGG orthologs, so not all of it need apply to this organism.
Class: Cellular Processes > Transport and catabolism

## Interactions and regulation (reference wiring, genes placed by orthology)
VPS45 binds PEP7.
VPS60 binds VPS4.
VPS4 binds PVL30_000534 [VTA1].
PVL30_004450 [CHMP7] binds SNF7.
SNF7 binds RIM20.
PVL30_004945 [CHMP1] binds the complex of VPS4 + PVL30_000534 [VTA1] and DID4.
VPS27 binds HSE1.

## Genes
ARF6 (PVL30_002220): ADP-ribosylation factor, Arf Arf6 [K07941]
MSS4 (PVL30_002044): Phosphatidylinositol-4-phosphate 5-kinase [K00889; EC 2.7.1.68]
SPO14 (PVL30_002985): Phospholipase D1 [K01115; EC 3.1.4.4]
CHC1 (PVL30_005507): Clathrin heavy chain [K04646]
PVL30_000797: uncharacterized protein [K11824]
PVL30_003132: uncharacterized protein [K11825]
APM4 (PVL30_001834): clathrin associated protein complex medium subunit [K11826]
aps2 (PVL30_000337): AP-2 complex subunit sigma [K11827]
PVL30_000637: uncharacterized protein [K12562]
hob1 (PVL30_004897): BAR adaptor protein Hob1 [K12562]
ENT3 (PVL30_000719): Epsin-3, clathrin recruitment and traffic between the Golgi and endosome [K12471]
PVL30_001106: uncharacterized protein [K12471]
PVL30_002980: uncharacterized protein [K12472]
RSP5 (PVL30_003254): NEDD4 E3 ubiquitin-protein ligase [K10591; EC 2.3.2.26]
PVL30_002443: uncharacterized protein [K23612]
ARP2 (PVL30_002438): Arp2/3 complex subunit, actin nucleation center [K17260]
ARP3 (PVL30_003307): Arp2/3 complex subunit, actin nucleation center [K18584]
arc1 (PVL30_002703): ARP2/3 actin-organizing complex subunit Sop2 [K05757]
ARC35 (PVL30_001946): Arp complex subunit [K05758]
ARC18 (PVL30_005358): subunit of the Arp2/3 complex [K05756]
ARC19 (PVL30_000131): Arp complex subunit [K05755]
ARC15 (PVL30_002710): arp2/3 complex subunit [K05754]
SSA2 (PVL30_001643): Hsp70 chaperone [K03283]
SSB1 (PVL30_002589): Heat shock protein ssb1 [K03283]
SSA1 (PVL30_003126): Hsp70 ATPase ssa1 [K03283]
CAP1 (PVL30_000160): F-actin-capping protein subunit alpha [K10364]
CAP2 (PVL30_003926): F-actin-capping protein subunit beta [K10365]
vps29 (PVL30_001436): Vacuolar protein sorting-associated protein 29 [K18467]
vps26 (PVL30_002198): Vacuolar protein sorting-associated protein 26 [K18466]
vps35 (PVL30_000955): retromer complex subunit Vps35 [K18468]
SNX3 (PVL30_000577): Sorting nexin-3 [K17918]
DOA4 (PVL30_003135): ubiquitin-specific protease doa4 [K11839; EC 3.4.19.12]
PVL30_001482: uncharacterized protein [K07897; EC 3.6.5.2]
YPT7 (PVL30_003259): Rab GTPase ypt7 [K07897; EC 3.6.5.2]
VPS27 (PVL30_001320): Vacuolar protein-sorting-associated protein 27 [K12182]
HSE1 (PVL30_000158): ESCRT-0 subunit protein hse1 [K04705]
STP22 (PVL30_001023): Suppressor protein stp22 of temperature-sensitive alpha-factor receptor and arginine permease [K12183]
VPS28 (PVL30_003388): Vacuolar protein-sorting-associated protein 28 [K12184]
dot2 (PVL30_004650): ESCRT II complex subunit Dot2 [K12188]
VPS36 (PVL30_001000): Vacuolar protein-sorting-associated protein 36 [K12190]
PVL30_004892: uncharacterized protein [K12189]
VPS20 (PVL30_001282): Vacuolar protein sorting-associated protein 20 [K12195]
SNF7 (PVL30_001462): ESCRT-III subunit protein snf7 [K12194]
VPS24 (PVL30_001214): Vacuolar protein-sorting-associated protein 24 [K12193]
DID4 (PVL30_004537): ESCRT-III subunit protein did4 [K12191]
PVL30_004450: uncharacterized protein [K15053]
VPS4 (PVL30_004673): Vacuolar protein sorting-associated protein 4 [K12196]
PVL30_000534: uncharacterized protein [K12199]
PVL30_004945: uncharacterized protein [K12197]
VPS60 (PVL30_005501): Vacuolar protein-sorting-associated protein 60 [K12198]
IST1 (PVL30_002280): Vacuolar protein sorting-associated protein ist1 [K19476]
RIM20 (PVL30_000657): pH-response regulator protein PalA/rim20 [K12200]
vps5 (PVL30_004483): Vacuolar protein sorting-associated protein vps5 [K17917]
RHO1 (PVL30_000018): GTP-binding protein Rho1 [K04513]
YPT5 (PVL30_003101): GTPase Ypt5 [K07888]
PEP7 (PVL30_004043): carboxypeptidase Y-deficient [K12481]
VPS45 (PVL30_005610): vacuolar protein sorting-associated protein 45 [K12479]
SNX4 (PVL30_001113): intercellular trafficking and secretion [K17919]
SEC4 (PVL30_000126): GTP-binding protein [K07901]
YPT31 (PVL30_002828): Rab GTPase ypt31 [K07905]
PVL30_000432: uncharacterized protein [K10396; EC 5.6.1.3]
CDC42 (PVL30_000634): Rho GTPase [K04393]
GTS1 (PVL30_002787): Protein gts1 [K12486]
AGE2 (PVL30_003332): ARF GAP with effector function(s) [K12486]
AGE1 (PVL30_001533): GTPase activating protein [K12488]
GCS1_2 (PVL30_001605): Zn finger-containing GTPase-Activating Protein for ARF [K12492]
GLO3 (PVL30_002300): ADP-ribosylation factor GTPase activating protein, ER-Golgi transport [K12493]
SEC7 (PVL30_003729): guanine nucleotide exchange protein for ADP-robosylation factor [K18442]
GEA2 (PVL30_002231): GDP/GTP exchange factor for ARF [K18443]
ARF1 (PVL30_003688): Arf GTPase arf1 [K07937]
